superpathway of C28 brassinosteroid biosynthesis

Organism: Brassica rapa ssp. Pekinensis
Source: ChinesecabbageCyc enzyme list, placed on PMN pathways by enzyme name (computationally predicted pathway/genome database)

Identifier: PWY-6544
Sub-pathways: brassinosteroid biosynthesis II
Evidence in the reference record: experimental
References: PMID 17138693, 12529536

Summary (from the reference record of this pathway):
Brassinosteroids (BRs) are steroidal hormones that regulate the growth and development of plants. The most abundant and widely occurring BRs are C28 steroids, and among them, brassinolide (BL) is the most biologically active one. The biosynthesis pathway of BL was initially elucidated by extensive metabolic studies which suggested parallel-branched pathways, namely the early and late C-6 oxidation pathways (brassinosteroid biosynthesis I). In all plant species examined to date, the 6-deoxo intermediates are predominant indicating that the late C-6 oxidation branch is the main route. Following the identification and biochemical characterization of CYP P450s involved in BR biosynthesis, an early C-22 oxidation branch (brassinosteroid biosynthesis II) was proposed which was indicated to be the dominant route leading to BL biosynthesis. More recently, a new shortcut via C-23 hydroxylation following C-22 oxidation was demonstrated (brassinosteroid biosynthesis II). Additional modifications (for example, lactonization) of the intermediates have also been reported [PMID 18685225]. The BL biosynthesis pathway may be best represented as a grid where substantial interconnections between the different proposed routes exist [PMID 17138693, 12529536].

Steps:
1. H+ + teasterone + NADPH + dioxygen => 7-oxateasterone + NADP+ + H2O (EC 1.14.13; RXN-11537)
   no enzyme is linked to this step in the database
2. 7-oxateasterone => 7-oxatyphasterol (RXN-11539)
   no enzyme is linked to this step in the database
3. H+ + typhasterol + NADPH + dioxygen => 7-oxatyphasterol + NADP+ + H2O (EC 1.14.13; RXN-11538)
   no enzyme is linked to this step in the database
[brassinosteroid biosynthesis II]
4. campesterol => campest-4-en-3β-ol (EC 5.3.3.1; RXN-709)
   no enzyme is linked to this step in the database
5. campest-4-en-3β-ol + NAD+ => campest-4-en-3-one + NADH + H+ (EC 1.1.1.357; RXN-710)
   no enzyme is linked to this step in the database
6. H+ + campest-4-en-3-one + dioxygen + NADPH => (22α)-hydroxy-campest-4-en-3-one + H2O + NADP+ (EC 1.14.13; RXN-4231)
   enzyme: campest-4-en-3-one hydroxylase, encoded by BRAA09G043590.3.5C, BRAA10G024750.3.5C, BRAA01G023120.3.5C, BRAA02G005460.3.5C
7. H+ + campesterol + dioxygen + NADPH => (22α)-hydroxy-campesterol + H2O + NADP+ (EC 1.14.13; RXN-4225)
   enzyme: campesterol,NADPH:oxygen oxidoreductase, encoded by BRAA09G043590.3.5C, BRAA10G024750.3.5C, BRAA01G023120.3.5C, BRAA02G005460.3.5C
8. (22α)-hydroxy-campesterol + an oxidized electron carrier => (22α)-hydroxy-campest-4-en-3-one + a reduced two electron carrier (EC 1.1.99; RXN-4226)
   no enzyme is linked to this step in the database
9. H+ + (22α)-hydroxy-campest-4-en-3-one + NADPH => (22S,24R)-22-hydroxy-5α-ergostan-3-one + NADP+ (EC 1.3.1; RXN-4229)
   no enzyme is linked to this step in the database
   follows step 6
10. H+ + campest-4-en-3-one + NADPH => (5α)-campestan-3-one + NADP+ (EC 1.3.1; RXN-711)
   no enzyme is linked to this step in the database
   follows step 5
11. H+ + (5α)-campestan-3-one + dioxygen + NADPH => (22S,24R)-22-hydroxy-5α-ergostan-3-one + H2O + NADP+ (EC 1.14.13; RXN-4230)
   no enzyme is linked to this step in the database
12. (22S,24R)-22-hydroxy-5α-ergostan-3-one + a reduced two electron carrier => 6-deoxocathasterone + an oxidized electron carrier (EC 1.1; RXN-4228)
   no enzyme is linked to this step in the database
   follows step 9
13. (5α)-campestan-3-one + a reduced two electron carrier => campestanol + an oxidized electron carrier (EC 1.1; RXN-712)
   no enzyme is linked to this step in the database
   follows step 10
14. H+ + campestanol + dioxygen + NADPH => 6-deoxocathasterone + H2O + NADP+ (EC 1.14.13; RXN-773)
   enzyme: campestanol hydroxylase, encoded by BRAA09G043590.3.5C, BRAA10G024750.3.5C, BRAA01G023120.3.5C, BRAA02G005460.3.5C
15. 6-deoxocathasterone + dioxygen + a reduced two electron carrier => 6-deoxoteasterone + H2O + an oxidized electron carrier (EC 1.14.99; RXN-774)
   enzyme: 6-deoxocathasterone hydroxylase, encoded by BRAA10G028510.3.5C, BRAA02G001830.3.5C, BRAA03G002270.3.5C
   follows step 12
16. 6-deoxoteasterone + an oxidized electron carrier => 3-dehydro-6-deoxoteasterone + a reduced two electron carrier (EC 1.1; RXN-775)
   no enzyme is linked to this step in the database
17. (22S,24R)-22-hydroxy-5α-ergostan-3-one + dioxygen + NADPH + H+ => 3-dehydro-6-deoxoteasterone + NADP+ + H2O (EC 1.14.13.112; RXN-11101)
   enzyme: (22S)-22-hydroxy-5alpha-campestan-3-one C-23 hydroxylase, encoded by BRAA03G061190.3.5C, BRAA05G034300.3.5C, BRAA01G002330.3.5C, BRAA01G039110.3.5C
   follows step 9
18. H+ + (22α)-hydroxy-campest-4-en-3-one + NADPH + dioxygen => (22R,23R)-22,23-dihydroxy-campest-4-en-3-one + NADP+ + H2O (EC 1.14.13; RXN-11530)
   enzyme: (22S)-22-hydroxy-campest-4-en-3-one C-23 hydroxylase, encoded by BRAA03G061190.3.5C, BRAA05G034300.3.5C, BRAA01G002330.3.5C, BRAA01G039110.3.5C
   follows step 8
19. H+ + (22α)-hydroxy-campesterol + NADPH + dioxygen => (22R,23R)-22,23-dihydroxycampesterol + NADP+ + H2O (EC 1.14.13; RXN-11529)
   enzyme: (22S)-22-hydroxy-campesterol C-23 hydroxylase, encoded by BRAA03G061190.3.5C, BRAA05G034300.3.5C, BRAA01G002330.3.5C, BRAA01G039110.3.5C
   follows step 7
20. (22R,23R)-22,23-dihydroxycampesterol + an oxidized electron carrier => (22R,23R)-22,23-dihydroxy-campest-4-en-3-one + a reduced two electron carrier (EC 1.1.99; RXN-11533)
   no enzyme is linked to this step in the database
21. (22R,23R)-22,23-dihydroxy-campest-4-en-3-one + a reduced two electron carrier => 3-dehydro-6-deoxoteasterone + an oxidized electron carrier (EC 1.1; RXN-11534)
   no enzyme is linked to this step in the database
   follows step 18
22. 3-dehydro-6-deoxoteasterone + a reduced two electron carrier => 6-deoxotyphasterol + an oxidized electron carrier (EC 1.1; RXN-776)
   no enzyme is linked to this step in the database
   follows step 17, 16
23. a reduced two electron carrier + (22S,24R)-22-hydroxy-5α-ergostan-3-one => 3-epi-6-deoxocathasterone + an oxidized electron carrier (EC 1.1.99; RXN-11532)
   no enzyme is linked to this step in the database
   follows step 9
24. H+ + 3-epi-6-deoxocathasterone + NADPH + dioxygen => 6-deoxotyphasterol + NADP+ + H2O (EC 1.14.13; RXN-11531)
   enzyme: 3-epi-6-deoxocathasterone C-23 hydroxylase, encoded by BRAA03G061190.3.5C, BRAA05G034300.3.5C, BRAA01G002330.3.5C, BRAA01G039110.3.5C

Genes (11): BRAA09G043590.3.5C, BRAA10G024750.3.5C, BRAA01G023120.3.5C, BRAA02G005460.3.5C, BRAA10G028510.3.5C, BRAA02G001830.3.5C, BRAA03G002270.3.5C, BRAA03G061190.3.5C, BRAA05G034300.3.5C, BRAA01G002330.3.5C, BRAA01G039110.3.5C
